Organism: Macaca mulatta

Ligands in cell-cell communication lists:
- TF: listed by ConnectomeDB2025; inferred from the human pair; PMID 12210842, 15056661, 6268632, 6270680

Receptor: TFRC